# Amino sugar and nucleotide sugar metabolism - Priestia aryabhattai
KEGG pathway parh00520
Organism: Priestia aryabhattai (Prokaryotes > Bacteria > Bacilli > Priestia)
Derived from the reference map by orthology, which does not show that the pathway is active here.
Only part of this genome's gene assignments is listed here.
Class: Metabolism > Glycan biosynthesis and metabolism

## UDP-MurNAc biosynthesis, Fru-6P => UDP-MurNAc (module M00995, complete in this genome)
1. D-Fructose 6-phosphate => D-Glucosamine 6-phosphate. L-Glutamine + D-Fructose 6-phosphate <=> L-Glutamate + D-Glucosamine 6-phosphate (R00768, EC 2.6.1.16). Catalysed by glutamine---fructose-6-phosphate transaminase (isomerizing): glmS (I5S86_00660).
2. D-Glucosamine 6-phosphate <=> alpha-D-Glucosamine 1-phosphate. alpha-D-Glucosamine 1-phosphate <=> D-Glucosamine 6-phosphate (R02060, EC 5.4.2.10). Catalysed by phosphoglucosamine mutase: glmM (I5S86_04500).
3. alpha-D-Glucosamine 1-phosphate => N-Acetyl-alpha-D-glucosamine 1-phosphate. Acetyl-CoA + alpha-D-Glucosamine 1-phosphate <=> CoA + N-Acetyl-alpha-D-glucosamine 1-phosphate (R05332, EC 2.3.1.157). Catalysed by bifunctional UDP-N-acetylglucosamine pyrophosphorylase / glucosamine-1-phosphate N-acetyltransferase: glmU (I5S86_00670).
4. N-Acetyl-alpha-D-glucosamine 1-phosphate => UDP-N-acetyl-alpha-D-glucosamine. UTP + N-Acetyl-alpha-D-glucosamine 1-phosphate <=> Diphosphate + UDP-N-acetyl-alpha-D-glucosamine (R00416, EC 2.7.7.23). Catalysed by bifunctional UDP-N-acetylglucosamine pyrophosphorylase / glucosamine-1-phosphate N-acetyltransferase: glmU.
5. UDP-N-acetyl-alpha-D-glucosamine => UDP-N-acetyl-3-(1-carboxyvinyl)-D-glucosamine. Phosphoenolpyruvate + UDP-N-acetyl-alpha-D-glucosamine <=> UDP-N-acetyl-3-(1-carboxyvinyl)-D-glucosamine + Orthophosphate (R00660, EC 2.5.1.7). Catalysed by UDP-N-acetylglucosamine 1-carboxyvinyltransferase: murA (I5S86_23955).
6. UDP-N-acetyl-3-(1-carboxyvinyl)-D-glucosamine => UDP-N-acetylmuramate. UDP-N-acetylmuramate + NAD+ <=> UDP-N-acetyl-3-(1-carboxyvinyl)-D-glucosamine + NADH + H+ (R03191, EC 1.3.1.98). Catalysed by UDP-N-acetylmuramate dehydrogenase: murB (I5S86_08425). Alternatively: UDP-N-acetylmuramate + NADP+ <=> UDP-N-acetyl-3-(1-carboxyvinyl)-D-glucosamine + NADPH + H+ (R03192, EC 1.3.1.98). Catalysed by UDP-N-acetylmuramate dehydrogenase: murB.

## UDP-Glc biosynthesis, Glc => UDP-Glc (module M00549, complete in this genome)
1. alpha-D-Glucose => alpha-D-Glucose 6-phosphate. ATP + alpha-D-Glucose <=> ADP + alpha-D-Glucose 6-phosphate (R01786, EC 2.7.1.2). Catalysed by glucokinase: I5S86_23770.
2. alpha-D-Glucose 6-phosphate <=> D-Glucose 1-phosphate. D-Glucose 1-phosphate <=> alpha-D-Glucose 6-phosphate (R00959, EC 5.4.2.2). Catalysed by phosphoglucomutase: I5S86_16350; phosphomannomutase / phosphoglucomutase: I5S86_01630, I5S86_07745.
3. D-Glucose 1-phosphate <=> UDP-glucose. UTP + D-Glucose 1-phosphate <=> Diphosphate + UDP-glucose (R00289, EC 2.7.7.9). Catalysed by UTP--glucose-1-phosphate uridylyltransferase: galU (I5S86_17600).

## UDP-MurNAc biosynthesis, anhMurNAc => UDP-MurNAc (module M00996, complete in this genome)
1. 1,6-Anhydro-N-acetyl-beta-muramate => N-Acetylmuramic acid 6-phosphate. Reaction R12755.
2. N-Acetylmuramic acid 6-phosphate => N-Acetylmuramate. N-Acetylmuramic acid 6-phosphate + H2O <=> N-Acetylmuramate + Orthophosphate (R11785, EC 3.1.3.105). Catalysed by N-acetyl-D-muramate 6-phosphate phosphatase: mupP (I5S86_07680).
3. N-Acetylmuramate => N-Acetylmuramic acid alpha-1-phosphate. N-Acetylmuramate + ATP <=> N-Acetylmuramic acid alpha-1-phosphate + ADP (R11024, EC 2.7.1.221). Catalysed by N-acetylmuramate 1-kinase: I5S86_26770.
4. N-Acetylmuramic acid alpha-1-phosphate => UDP-N-acetylmuramate. N-Acetylmuramic acid alpha-1-phosphate + UTP <=> UDP-N-acetylmuramate + Diphosphate (R11025, EC 2.7.7.99). Catalysed by N-acetyl-alpha-D-muramate 1-phosphate uridylyltransferase: I5S86_26765.

## Further reactions
  D-Mannose 6-phosphate <=> D-Mannose 1-phosphate (R01818, EC 5.4.2.8). Catalysed by phosphomannomutase / phosphoglucomutase: I5S86_01630, I5S86_07745.
  UDP-glucose <=> UDP-alpha-D-galactose (R00291, EC 5.1.3.2). Catalysed by UDP-glucose 4-epimerase: I5S86_03665, galE (I5S86_16125).
  UDP-N-acetyl-alpha-D-glucosamine <=> UDP-N-acetyl-D-mannosamine (R00420, EC 5.1.3.14). Catalysed by UDP-N-acetylglucosamine 2-epimerase (non-hydrolysing): wecB (I5S86_16200).
  N-Acetyl-D-glucosamine => N-Acetyl-alpha-D-glucosamine 1-phosphate. N-Acetyl-D-glucosamine + ATP <=> N-Acetyl-alpha-D-glucosamine 1-phosphate + ADP (R08968, EC 2.7.1.162, 2.7.1.-). Catalysed by N-acetylmuramate 1-kinase: I5S86_26770.
  Chitobiose => N-Acetyl-D-glucosamine. Chitobiose + H2O <=> 2 N-Acetyl-D-glucosamine (R00022, EC 3.2.1.52). Catalysed by beta-N-acetylhexosaminidase: nagZ (I5S86_09225).
  alpha-D-Glucose 6-phosphate <=> beta-D-Fructose 6-phosphate (R02740, EC 5.3.1.9). Catalysed by glucose-6-phosphate isomerase: pgi (I5S86_04590).
  alpha-D-Glucose 6-phosphate <=> D-Fructose 6-phosphate (R13199, EC 5.3.1.9). Catalysed by glucose-6-phosphate isomerase: pgi.
  D-Glucose 1-phosphate <=> CDP-glucose. CTP + D-Glucose 1-phosphate <=> Diphosphate + CDP-glucose (R00956, EC 2.7.7.33). Catalysed by glucose-1-phosphate cytidylyltransferase: rfbF (I5S86_21315).
  D-Glucose 1-phosphate => dTDP-glucose. dTTP + D-Glucose 1-phosphate <=> Diphosphate + dTDP-glucose (R02328, EC 2.7.7.24). Catalysed by glucose-1-phosphate thymidylyltransferase: rfbA (I5S86_07775).

## Modules complete in this genome
  UDP-Glc biosynthesis, Glc => UDP-Glc (M00549)
  UDP-GlcNAc biosynthesis, prokaryotes, Fru-6P => UDP-GlcNAc (M00909)
  UDP-MurNAc biosynthesis, Fru-6P => UDP-MurNAc (M00995)
  UDP-MurNAc biosynthesis, anhMurNAc => UDP-MurNAc (M00996)
  GDP-Man biosynthesis, Fru-6P => GDP-Man (M01000)
